formaldehyde oxidation VII (THF pathway) in Laminaria digitata
Subsystem of phaeogem Laminaria digitata MALE, a genome-scale metabolic model of Laminaria digitata. It holds 4 reactions and 19 genes.

- an N10-formyltetrahydrofolate + H2O → a tetrahydrofolate + formate + H+ in the cytosol. 10-Formyltetrahydrofolate amidohydrolase, encoded by (L_digitata_M_contig5437_1_3) or (L_digitata_M_contig82072_2_1) or (L_digitata_M_contig82072_2_1 and L_digitata_M_contig49368_2_1 and L_digitata_M_contig123581_2_1).
- formaldehyde + a tetrahydrofolate → a 5,10-methylenetetrahydrofolate + H2O in the cytosol. formaldehyde thf binding, no gene assigned.
- a 5,10-methylenetetrahydrofolate + NADP+ ⇌ a 5,10-methenyltetrahydrofolate + NADPH in the cytosol. 5,10-methylenetetrahydrofolate:NADP+ oxidoreductase, encoded by (L_digitata_M_contig855_12_1) or (L_digitata_M_contig41469_1_1 and L_digitata_M_contig112964_1_1 and L_digitata_M_contig46414_1_1) or (L_digitata_M_contig41469_1_1) or (L_digitata_M_contig88681_1_1) or (L_digitata_M_contig16308_1_1) or (L_digitata_M_contig46414_1_1 and L_digitata_M_contig112964_1_1 and L_digitata_M_contig96646_1_1 and L_digitata_M_contig41469_1_1 and L_digitata_M_contig127592_1_1 and L_digitata_M_contig81529_1_1 and L_digitata_M_contig88681_1_1 and L_digitata_M_contig16308_1_1 and L_digitata_M_contig91037_1_1) or (L_digitata_M_contig85271_1_1) or (L_digitata_M_contig72210_1_1) or (L_digitata_M_contig46414_1_1) or (L_digitata_M_contig142077_2_1) or (L_digitata_M_contig19888_1_1) or (L_digitata_M_contig8257_1_1 and L_digitata_M_contig85271_1_1) or (L_digitata_M_contig96646_1_1 and L_digitata_M_contig127592_1_1 and L_digitata_M_contig81529_1_1 and L_digitata_M_contig16308_1_1 and L_digitata_M_contig91037_1_1).
- a 5,10-methenyltetrahydrofolate + H2O ⇌ an N10-formyltetrahydrofolate + H+ in the cytosol. 5,10-Methenyltetrahydrofolate 5-hydrolase(decyclizing), encoded by (L_digitata_M_contig855_12_1) or (L_digitata_M_contig72210_1_1) or (L_digitata_M_contig41469_1_1 and L_digitata_M_contig112964_1_1 and L_digitata_M_contig46414_1_1) or (L_digitata_M_contig96646_1_1 and L_digitata_M_contig127592_1_1 and L_digitata_M_contig81529_1_1 and L_digitata_M_contig16308_1_1 and L_digitata_M_contig91037_1_1) or (L_digitata_M_contig46414_1_1) or (L_digitata_M_contig41469_1_1) or (L_digitata_M_contig88681_1_1) or (L_digitata_M_contig46414_1_1 and L_digitata_M_contig112964_1_1 and L_digitata_M_contig96646_1_1 and L_digitata_M_contig41469_1_1 and L_digitata_M_contig127592_1_1 and L_digitata_M_contig81529_1_1 and L_digitata_M_contig88681_1_1 and L_digitata_M_contig16308_1_1 and L_digitata_M_contig91037_1_1) or (L_digitata_M_contig16308_1_1) or (L_digitata_M_contig142077_2_1) or (L_digitata_M_contig19888_1_1).